Citric Acid Cycle in Pseudoalteromonas prydzensis DSM 14232
Subsystem of EMBL GEMs Pseudoalteromonas prydzensis DSM 14232, a genome-scale metabolic model of Pseudoalteromonas prydzensis DSM 14232. It holds 11 reactions and 20 genes.
The model file names no subsystems; reactions are grouped by the subsystem or pathway that their identifiers have in BiGG, VMH, KEGG or MetaCyc, so a group may be only a fragment of its pathway.

- CoA + S Succinyldihydrolipoamide -> Succinyl-CoA + Dihydrolipoamide in the cytosol. Oxoglutarate dehydrogenase (dihydrolipoamide S-succinyltransferase) (EC 2.3.1.61), encoded by WP_064666012.1 or WP_064666444.1.
- ATP + CoA + Succinate <-> ADP + Phosphate + Succinyl-CoA in the cytosol. Succinyl-CoA synthetase (ADP-forming) (EC 6.2.1.5), encoded by WP_016709647.1 and WP_064666156.1.
- Fumarate + H2O <-> L-Malate in the cytosol. Fumarase (EC 4.2.1.2), encoded by WP_064667489.1 or WP_064668669.1.
- L-Malate + NAD+ <-> H+ + NADH + Oxaloacetate in the cytosol. Malate dehydrogenase (EC 1.1.1.37), encoded by WP_064665555.1.
- Acetyl-CoA + H2O + Oxaloacetate -> Citrate + CoA + H+ in the cytosol. Citrate synthase (EC 2.3.3.3), encoded by WP_064666149.1.
- Citrate <-> Isocitrate in the cytosol. Aconitase (EC 4.2.1.3), encoded by WP_064667766.1 or WP_064667796.1 or WP_084448195.1.
- Cis-Aconitate + H2O <-> Isocitrate in the cytosol. Aconitase (half-reaction B, Isocitrate hydro-lyase) (EC 4.2.1.3), encoded by WP_064667766.1 or WP_064667796.1.
- Isocitrate + NADP+ <-> 2-Oxoglutarate + CO2 + NADPH in the cytosol. Isocitrate dehydrogenase (NADP) (EC 1.1.1.42), encoded by WP_064666100.1 or WP_064667019.1.
- 2-Oxoglutarate + CoA + NAD+ -> CO2 + NADH + Succinyl-CoA in the cytosol. 2-Oxogluterate dehydrogenase (EC 2.3.1.61), encoded by WP_064666154.1 and WP_064666155.1 and WP_064667162.1.
- Citrate <-> Cis-Aconitate + H2O in the cytosol. Aconitase (half-reaction A, Citrate hydro-lyase) (EC 4.2.1.3), encoded by WP_064667766.1 or WP_064667796.1.
- FADH2 + Fumarate -> FAD + Succinate in the cytosol. Succinate dehydrogenase (EC 1.3.5.1), encoded by WP_064666151.1 and WP_064666152.1 and WP_064666153.1 and WP_084448108.1.

Genes: WP_064667766.1, WP_064667796.1, WP_084448195.1, WP_064666012.1, WP_064666444.1, WP_064666154.1, WP_064666155.1, WP_064667162.1, WP_064666149.1, WP_064667489.1, WP_064668669.1, WP_064666100.1, WP_064667019.1, WP_064665555.1, WP_064666151.1, WP_064666152.1, WP_064666153.1, WP_084448108.1, WP_016709647.1, WP_064666156.1